Urate degradation in Phaetusa simplex

Class: Purine metabolism. Proteins placed by automatic annotation (unreviewed entries).

Sub-pathway: (S)-allantoin from urate
Step 1 of 3: factor independent urate hydroxylase (EC 1.7.3.3). Genes: Uox (PHASIM_R12974, A0A7L4AM28)
  urate + O2 + H2O = 5-hydroxyisourate + H2O2 [RHEA:21368]
